Organism: Psychrobacter pasteurii. Proteins placed by automatic annotation (unreviewed entries).

Sub-pathway: phenylpyruvate from prephenate
Step 1 of 1: prephenate dehydratase (EC 4.2.1.51); chorismate mutase (EC 5.4.99.5). Genes: pheA (A1019T_01223, A0A1R4EFH6)
  prephenate + H(+) = 3-phenylpyruvate + CO2 + H2O [RHEA:21648]
  chorismate = prephenate [RHEA:13897]

Pathway: L-phenylalanine biosynthesis (amino-acid biosynthesis) in Psychrobacter pasteurii.
